Protoporphyrin-IX biosynthesis in Candidatus Methanoperedens nitratireducens

Class: Porphyrin-containing compound metabolism. Proteins placed by automatic annotation (unreviewed entries).

Sub-pathway: 5-aminolevulinate from L-glutamyl-tRNA(Glu)
Step 1 of 2: glutamyl-tRNA reductase (EC 1.2.1.70). Genes: hemA (ANME2D_02772, A0A062V004), hemA (MNV_1350010, A0A284VKJ8)
  (S)-4-amino-5-oxopentanoate + tRNA(Glu) + NADP(+) = L-glutamyl-tRNA(Glu) + NADPH + H(+) [RHEA:12344]
Step 2 of 2: glutamate-1-semialdehyde 2,1-aminomutase (EC 5.4.3.8). Genes: hemL (ANME2D_00984, A0A062VB62), hemL (MNV_470032, A0A284VQY4)
  (S)-4-amino-5-oxopentanoate = 5-aminolevulinate [RHEA:14265]

Sub-pathway: coproporphyrinogen-III from 5-aminolevulinate
Step 1 of 4: porphobilinogen synthase (EC 4.2.1.24). Genes: ANME2D_00421 (A0A062VDR5), hemB (MNV_820021, A0A284VTT6)
  2 5-aminolevulinate = porphobilinogen + 2 H2O + H(+) [RHEA:24064]
